A KEGG organism pathway
Organism: Eutypa lata (Eukaryotes > Fungi > Ascomycetes > Sordariomycetes)
The steps and any description are KEGG's general ones. This genome's genes are matched to them by orthology.
Only part of this genome's gene assignments is listed here.

Reaction sequence 1
(1) Pectin => Pectate. Pectin + n H2O <=> n Methanol + Pectate (R02362, EC 3.1.1.11). Catalysed by pectinesterase: UCREL1_11727.
(2) Pectate => Digalacturonate. Pectate + H2O <=> Digalacturonate + Pectate (R02360, EC 3.2.1.15). Catalysed by polygalacturonase: UCREL1_4457.
(3) Digalacturonate => D-Galacturonate. Digalacturonate + H2O <=> 2 D-Galacturonate (R07413, EC 3.2.1.67). Catalysed by galacturan 1,4-alpha-galacturonidase: UCREL1_2477, UCREL1_6687, UCREL1_7205, UCREL1_9714.

Reaction sequence 2 (genes listed for only part of it)
(1) D-Galacturonate => L-Galactonate. L-Galactonate + NADP+ <=> D-Galacturonate + NADPH + H+ (R07676, EC 1.1.1.365). Catalysed by D-galacturonate reductase: UCREL1_6384.
(2) L-Galactonate => 2-Dehydro-3-deoxy-L-galactonate. L-Galactonate <=> 2-Dehydro-3-deoxy-L-galactonate + H2O (R10532, EC 4.2.1.146). Catalysed by L-galactonate dehydratase: UCREL1_8211.
(3) 2-Dehydro-3-deoxy-L-galactonate => L-Glyceraldehyde. 2-Dehydro-3-deoxy-L-galactonate <=> Pyruvate + L-Glyceraldehyde (R10550, EC 4.1.2.54). Catalysed by L-threo-3-deoxy-hexylosonate aldolase: UCREL1_9196.
(4) L-Glyceraldehyde => Glycerol. Reaction R10563.

Further reactions
  UDP-glucose <=> UDP-glucuronate. UDP-glucose + H2O + 2 NAD+ <=> UDP-glucuronate + 2 NADH + 2 H+ (R00286, EC 1.1.1.22). Catalysed by UDPglucose 6-dehydrogenase: UCREL1_10503, UCREL1_8811.
  D-Glucuronate <=> L-Gulonate. L-Gulonate + NADP+ <=> D-Glucuronate + NADPH + H+ (R01481, EC 1.1.1.2). Catalysed by alcohol dehydrogenase (NADP+): UCREL1_10379, UCREL1_1649, UCREL1_2268, UCREL1_3804, UCREL1_4311, UCREL1_5217, UCREL1_5505, UCREL1_9851.
  L-Xylulose <=> Xylitol. Xylitol + NADP+ <=> L-Xylulose + NADPH + H+ (R01904, EC 1.1.1.10). Catalysed by L-xylulose reductase: UCREL1_6467.
  Xylitol <=> D-Xylulose. Xylitol + NAD+ <=> D-Xylulose + NADH + H+ (R01896, EC 1.1.1.14, 1.1.1.9). Catalysed by L-iditol 2-dehydrogenase: UCREL1_1118, UCREL1_1829, UCREL1_3960, UCREL1_9636; D-xylulose reductase: UCREL1_11318, UCREL1_6767, UCREL1_7418, UCREL1_7517.
  D-Xylulose <=> D-Xylulose 5-phosphate. ATP + D-Xylulose <=> ADP + D-Xylulose 5-phosphate (R01639, EC 2.7.1.17). Catalysed by xylulokinase: UCREL1_8232.
  D-Glucose 1-phosphate => UDP-glucose. UTP + D-Glucose 1-phosphate <=> Diphosphate + UDP-glucose (R00289, EC 2.7.7.9). Catalysed by UTP--glucose-1-phosphate uridylyltransferase: UCREL1_1441.
  Xylitol <=> D-Xylose. Xylitol + NADP+ <=> D-Xylose + NADPH + H+ (R01431, EC 1.1.1.307, 1.1.1.431). Catalysed by D-xylose reductase: UCREL1_14, UCREL1_6453; D-xylose/L-arabinose reductase (NADPH): UCREL1_8867.
  D-Xylose => Xylitol. Xylitol + NAD+ <=> D-Xylose + NADH + H+ (R09477, EC 1.1.1.307, 1.1.1.430). Catalysed by D-xylose reductase: UCREL1_14, UCREL1_6453.
  Pectate => D-Galacturonate. Pectate + H2O <=> D-Galacturonate + Pectate (R01982, EC 3.2.1.15, 3.2.1.67). Catalysed by polygalacturonase: UCREL1_4457; galacturan 1,4-alpha-galacturonidase: UCREL1_2477, UCREL1_6687, UCREL1_7205, UCREL1_9714.
  Pectate => 4-(4-Deoxy-alpha-D-gluc-4-enuronosyl)-D-galacturonate. Pectate <=> 4-(4-Deoxy-alpha-D-gluc-4-enuronosyl)-D-galacturonate + Pectate (R02361, EC 4.2.2.2). Catalysed by pectate lyase: UCREL1_2675, UCREL1_4723, UCREL1_5308, UCREL1_6516, UCREL1_9093; pectate lyase: UCREL1_1231, UCREL1_7010, UCREL1_7310, UCREL1_8736.
  2-Dehydro-3-deoxy-D-gluconate <=> (4S)-4,6-Dihydroxy-2,5-dioxohexanoate. 2-Dehydro-3-deoxy-D-gluconate + NAD+ <=> (4S)-4,6-Dihydroxy-2,5-dioxohexanoate + NADH + H+ (R01542, EC 1.1.1.127). Catalysed by 2-dehydro-3-deoxy-D-gluconate 5-dehydrogenase: UCREL1_1828, UCREL1_2725.
  D-Ribulose 5-phosphate <=> D-Xylulose 5-phosphate (R01529, EC 5.1.3.1). Catalysed by ribulose-phosphate 3-epimerase: UCREL1_4166.
  D-Ribulose <=> D-Ribulose 5-phosphate. ATP + D-Ribulose <=> ADP + D-Ribulose 5-phosphate (R01526, EC 2.7.1.47). Catalysed by D-ribulokinase: UCREL1_4296.
  L-Arabitol <=> L-Arabinose. L-Arabitol + NADP+ <=> L-Arabinose + NADPH + H+ (R01759, EC 1.1.1.-). Catalysed by D-xylose/L-arabinose reductase (NADPH): UCREL1_8867.
  L-Arabitol <=> L-Xylulose. L-Arabitol + NAD+ <=> L-Xylulose + NADH + H+ (R01903, EC 1.1.1.12). Catalysed by L-arabinitol 4-dehydrogenase: UCREL1_10301, UCREL1_11319, UCREL1_5216, UCREL1_7579.
  D-Arabitol <=> D-Xylulose. D-Arabitol + NADP+ <=> D-Xylulose + NADPH + H+ (R07143, EC 1.1.1.287). Catalysed by D-arabinitol dehydrogenase (NADP+): UCREL1_1758.
  D-Arabitol <=> D-Ribulose. D-Arabitol + NADP+ <=> D-Ribulose + NADPH + H+ (R07144, EC 1.1.1.287). Catalysed by D-arabinitol dehydrogenase (NADP+): UCREL1_1758.

The pathway described above: Pentose and glucuronate interconversions - Eutypa lata
KEGG pathway ela00040
Class: Metabolism > Carbohydrate metabolism

Modules complete in this genome
  Pectin degradation (M00081)
